Asparagine degradation I

Organism: Glycine soja
Source: Plant Reactome R-GSO-1119393; GO: obsolete L-asparagine catabolic process via L-aspartate (GO:0033345)

Inferred computationally, by protein orthology, from the curated rice pathway; names of forms and residue numbers follow that pathway's proteins.

Part of: Amino acid catabolism

Steps in order:

Step 1: Asparaginase
Inputs: H2O + L-Asn
Outputs: L-Asp + NH3
Takes place in: cytosol
Enzyme or catalyst: asparaginase, asparaginase activity (EC 3.5.1.1)
Where:
  L-Asn = L-asparagine zwitterion
  L-Asp = L-aspartate(1-)
  asparaginase = any of LOC114406406, LOC114417409, LOC114411778, Homologues of asparaginase (LOC_Os04g55710)
  Homologues of asparaginase (LOC_Os04g55710) = any of LOC114394117, LOC114414743, LOC114384867, LOC114408735
Followed by: step 2
Leads on, in another pathway, to: Aspartate aminotransferase (in Aspartate biosynthesis I); Conversion of L-Glu to L-Asp (in Asparagine biosynthesis)

Step 2: Aspartate aminotransferase
Inputs: L-Asp + 2OG
Outputs: L-Glu + OA
Takes place in: cytosol
Where:
  2OG = 2-oxoglutarate(2-)
  L-Glu = L-glutamate(1-)
  OA = oxaloacetate(2-)

Genes (7): LOC114384867, LOC114394117, LOC114406406, LOC114408735, LOC114411778, LOC114414743, LOC114417409